L-proline biosynthesis I

Organism: Ricinus communis
Source: CastorbeanCyc enzyme list, placed on PMN pathways by enzyme name (computationally predicted pathway/genome database)

Reaction steps:
1. L-glutamate + ATP => γ-L-glutamyl 5-phosphate + ADP (EC 2.7.2.11; GLUTKIN-RXN)
   enzyme: glutamate 5-kinase, encoded by 30143.T000033, 30170.T000096, 30170.T000097
2. γ-L-glutamyl 5-phosphate + NADPH + H+ => L-glutamate 5-semialdehyde + phosphate + NADP+ (EC 1.2.1.41; GLUTSEMIALDEHYDROG-RXN)
   enzyme: glutamate-5-semialdehyde dehydrogenase, encoded by 30143.T000033, 30170.T000096, 30170.T000097
3. L-glutamate 5-semialdehyde <=> H+ + H2O + (S)-1-pyrroline-5-carboxylate (SPONTPRO-RXN; spontaneous)
4. (S)-1-pyrroline-5-carboxylate + NAD(P)H + 2 H+ => L-proline + NAD(P)+ (EC 1.5.1.2; PYRROLINECARBREDUCT-RXN)
   enzyme: pyrroline-5-carboxylate reductase, encoded by 29941.T000005, 29527.T000002

Genes (5): 30143.T000033, 30170.T000096, 30170.T000097, 29941.T000005, 29527.T000002

Identifier: PROSYN-PWY
Pathway class: L-proline Biosynthesis
Linked pathways: L-glutamate -> L-glutamate Biosynthesis
Evidence in the reference record: experimental
